DNA replication in Aegithalos caudatus

Class: Genetic information processing. Proteins placed by automatic annotation (unreviewed entries).

Member: ribonucleoside-diphosphate reductase (EC 1.17.4.1). Genes: Rrm1_1 (AEGCAU_R12506, A0A850YEC9)
  a 2'-deoxyribonucleoside 5'-diphosphate + [thioredoxin]-disulfide + H2O = a ribonucleoside 5'-diphosphate + [thioredoxin]-dithiol [RHEA:23252]
